Organism: Oikopleura dioica. Proteins placed by automatic annotation (unreviewed entries).

Sub-pathway: UDP-alpha-D-xylose from UDP-alpha-D-glucuronate
Step 1 of 1: UDP-glucuronate decarboxylase (EC 4.1.1.35). Genes: GSOID_T00011656001 (E4WXM0)
  UDP-alpha-D-glucuronate + H(+) = UDP-alpha-D-xylose + CO2 [RHEA:23916]

Pathway: UDP-alpha-D-xylose biosynthesis (nucleotide-sugar biosynthesis) in Oikopleura dioica.
